Organism: Pseudomonas azotoformans. Proteins placed by automatic annotation (unreviewed entries).

Sub-pathway: 3,4-dihydroxybenzoate from 3-dehydroquinate
Step 2 of 2: 3-dehydroshikimate dehydratase (EC 4.2.1.118). Genes: BLL37_27250 (A0A1V2J6E1)
  3-dehydroshikimate = 3,4-dihydroxybenzoate + H2O [RHEA:24848]

Pathway: 3,4-dihydroxybenzoate biosynthesis (aromatic compound metabolism) in Pseudomonas azotoformans.
